One subsystem of KBase model GCF_000152245.2, a genome-scale metabolic model of Eubacterium callanderi: 7 reactions and 4 genes.
The model file names no subsystems; reactions are grouped by the subsystem or pathway that their identifiers have in BiGG, VMH, KEGG or MetaCyc, so a group may be only a fragment of its pathway.

1. ATP:4-amino-5-hydroxymethyl-2-methylpyrimidine 5-phosphotransferase, EC 2.7.1.49
   ATP + Toxopyrimidine <=> ADP + H+ + 4-Amino-5-phosphomethyl-2-methylpyrimidine  (cytosol)
   Genes: thiD

2. ATP:4-amino-2-methyl-5-phosphomethylpyrimidine phosphotransferase, EC 2.7.4.7
   ATP + H+ + 4-Amino-5-phosphomethyl-2-methylpyrimidine <=> ADP + 4-Amino-2-methyl-5-diphosphomethylpyrimidine  (cytosol)
   Genes: thiD

3. 2-methyl-4-amino-5-hydroxymethylpyrimidine-diphosphate:4-methyl-5-(2-phosphoethyl)-thiazole 2-methyl-4-aminopyridine-5-methenyltransferase, EC 2.5.1.3
   4-Methyl-5--2-phosphoethyl-thiazole + 4-Amino-2-methyl-5-diphosphomethylpyrimidine <=> PPi + Thiamine phosphate  (cytosol)
   Genes: thiE

4. ATP:thiamin-phosphate phosphotransferase, EC 2.7.4.16
   ATP + H+ + Thiamine phosphate => ADP + TPP  (cytosol)

5. ATP:thiamine diphosphotransferase, EC 2.7.6.2
   ATP + Thiamin <=> AMP + TPP + H+  (cytosol)
   Genes: ELI_RS14875

6. ATP:4-methyl-5-(2-hydroxyethyl)-thiazole 2-phosphotransferase, EC 2.7.1.50
   ATP + 4-Methyl-5--2-hydroxyethyl-thiazole <=> ADP + H+ + 4-Methyl-5--2-phosphoethyl-thiazole  (cytosol)
   Genes: thiM

7. 1-Deoxy-D-xylulose-5-phosphate pyruvate-lyase (carboxylating), EC 2.2.1.7
   Pyruvate + H+ + Glyceraldehyde3-phosphate => CO2 + 1-deoxy-D-xylulose5-phosphate  (cytosol)

Subsystem: Thiamine metabolism